EMBL GEMs Lactobacillus paracollinoides TMW 1 1994: Pyrimidine metabolism
Organism: Lactobacillus paracollinoides TMW 1 1994
3 reactions and 2 genes.
The model file names no subsystems; reactions are grouped by the subsystem or pathway that their identifiers have in BiGG, VMH, KEGG or MetaCyc, so a group may be only a fragment of its pathway.

1. Pyrimidine-nucleoside phosphorylase (cytosine), EC 2.4.2.2
   Cytosine + Alpha-D-Ribose 1-phosphate => Cytidine + Phosphate  (cytosol)
   Genes: WP_065900999.1

2. ITP:cytidine 5'-phosphotransferase, EC 2.7.1.48
   Cytidine + ITP => CMP + H+ + IDP  (cytosol)
   Genes: WP_054707320.1

3. Uridine kinase (ITP:Uridine), EC 2.7.1.48
   ITP + Uridine => H+ + IDP + UMP  (cytosol)
   Genes: WP_054707320.1